L-histidine biosynthesis in Hungatella hathewayi WAL-18680

Class: Amino-acid biosynthesis. Proteins placed by automatic annotation (unreviewed entries).

Sub-pathway: L-histidine from 5-phospho-alpha-D-ribose 1-diphosphate
Step 1 of 9: ATP phosphoribosyltransferase (EC 2.4.2.17). Genes: hisG (HMPREF9473_02500, G5IG72)
  1-(5-phospho-beta-D-ribosyl)-ATP + diphosphate = 5-phospho-alpha-D-ribose 1-diphosphate + ATP [RHEA:18473]
Step 3 of 9: phosphoribosyl-AMP cyclohydrolase (EC 3.5.4.19); phosphoribosyl-ATP diphosphatase (EC 3.6.1.31). Genes: hisI (HMPREF9473_02507, G5IG79)
  1-(5-phospho-beta-D-ribosyl)-5'-AMP + H2O = 1-(5-phospho-beta-D-ribosyl)-5-[(5-phospho-beta-D-ribosylamino)methylideneamino]imidazole-4-carboxamide [RHEA:20049]
  1-(5-phospho-beta-D-ribosyl)-ATP + H2O = 1-(5-phospho-beta-D-ribosyl)-5'-AMP + diphosphate + H(+) [RHEA:22828]
Step 4 of 9: 1-(5-phosphoribosyl)-5-[(5-phosphoribosylamino)methylideneamino]imidazole-4-carboxamide isomerase (EC 5.3.1.16). Genes: hisA (HMPREF9473_02506, G5IG78)
  1-(5-phospho-beta-D-ribosyl)-5-[(5-phospho-beta-D-ribosylamino)methylideneamino]imidazole-4-carboxamide = 5-[(5-phospho-1-deoxy-D-ribulos-1-ylimino)methylamino]-1-(5-phospho-beta-D-ribosyl)imidazole-4-carboxamide [RHEA:15469]
Step 5 of 9: imidazole glycerol-phosphate synthase (EC 4.3.2.10). Genes: hisF (HMPREF9473_00993, G5IC10)
  5-[(5-phospho-1-deoxy-D-ribulos-1-ylimino)methylamino]-1-(5-phospho-beta-D-ribosyl)imidazole-4-carboxamide + L-glutamine = D-erythro-1-(imidazol-4-yl)glycerol 3-phosphate + 5-amino-1-(5-phospho-beta-D-ribosyl)imidazole-4-carboxamide + L-glutamate + H(+) [RHEA:24793]
Step 5 of 9: imidazole glycerol-phosphate synthase (EC 4.3.2.10); glutaminase (EC 3.5.1.2). Genes: hisH (HMPREF9473_00992, G5IC09)
  5-[(5-phospho-1-deoxy-D-ribulos-1-ylimino)methylamino]-1-(5-phospho-beta-D-ribosyl)imidazole-4-carboxamide + L-glutamine = D-erythro-1-(imidazol-4-yl)glycerol 3-phosphate + 5-amino-1-(5-phospho-beta-D-ribosyl)imidazole-4-carboxamide + L-glutamate + H(+) [RHEA:24793]
  L-glutamine + H2O = L-glutamate + NH4(+) [RHEA:15889]
Step 6 of 9: imidazoleglycerol-phosphate dehydratase (EC 4.2.1.19). Genes: hisB (HMPREF9473_02502, G5IG74)
  D-erythro-1-(imidazol-4-yl)glycerol 3-phosphate = 3-(imidazol-4-yl)-2-oxopropyl phosphate + H2O [RHEA:11040]
Step 7 of 9: histidinol-phosphate transaminase (EC 2.6.1.9). Genes: hisC (HMPREF9473_01997, G5IES0)
  L-histidinol phosphate + 2-oxoglutarate = 3-(imidazol-4-yl)-2-oxopropyl phosphate + L-glutamate [RHEA:23744]
Step 8 of 9: histidinol-phosphatase (EC 3.1.3.15). Genes: HMPREF9473_03953 (G5IKC5)
  L-histidinol phosphate + H2O = L-histidinol + phosphate [RHEA:14465]
Step 9 of 9: histidinol dehydrogenase (EC 1.1.1.23). Genes: hisD (HMPREF9473_02501, G5IG73)
  L-histidinol + 2 NAD(+) + H2O = L-histidine + 2 NADH + 3 H(+) [RHEA:20641]

Not placed at a step:
Other members. Genes: hisZ (HMPREF9473_02499, G5IG71)
